Phosphatidylcholine biosynthesis in Pichia inconspicua

Class: Phospholipid metabolism. Proteins placed by automatic annotation (unreviewed entries).

Member: phosphatidyl-N-methylethanolamine N-methyltransferase (EC 2.1.1.71). Genes: CANINC_001672 (A0A4T0X4Q8)
  a 1,2-diacyl-sn-glycero-3-phospho-N-methylethanolamine + S-adenosyl-L-methionine = a 1,2-diacyl-sn-glycero-3-phospho-N,N-dimethylethanolamine + S-adenosyl-L-homocysteine + H(+) [RHEA:32735]
  a 1,2-diacyl-sn-glycero-3-phospho-N,N-dimethylethanolamine + S-adenosyl-L-methionine = a 1,2-diacyl-sn-glycero-3-phosphocholine + S-adenosyl-L-homocysteine + H(+) [RHEA:32739]
